Coenzyme metabolism > phylloquinone biosynthesis > isochorismate synthase (ICS)
Coffea canephora, MapMan bin assignment (PLAZA 5.0)

Identifier: 7.14.2
Parent bin: Coenzyme metabolism > phylloquinone biosynthesis

Genes assigned to this bin (1):
- Cc04_g15460
